Alanine and Aspartate Metabolism in Oblitimonas alkaliphila B4199
Subsystem of EMBL GEMs Oblitimonas alkaliphila B4199, a genome-scale metabolic model of Oblitimonas alkaliphila B4199. It holds 10 reactions and 12 genes.
The model file names no subsystems; reactions are grouped by the subsystem or pathway that their identifiers have in BiGG, VMH, KEGG or MetaCyc, so a group may be only a fragment of its pathway.

1. Alanine racemase, EC 5.1.1.1
   L-Alanine <=> D-Alanine  (cytosol)
   Genes: alr [WP_053103023_1]

2. D-Amino acid dehydrogenase, EC 1.4.99.1
   D-Alanine + FAD + H2O => FADH2 + Ammonium + Pyruvate  (cytosol)
   Genes: AKN87_RS07585 [WP_053103024_1] or AKN87_RS07835 [WP_053103061_1]

3. L-alanine transaminase, EC 2.6.1.2
   2-Oxoglutarate + L-Alanine <=> L-Glutamate + Pyruvate  (cytosol)
   Genes: AKN87_RS00650 [WP_053101568_1] or AKN87_RS05890 [WP_053102787_1]

4. Aspartate transaminase, EC 2.6.1.1
   2-Oxoglutarate + L-Aspartate <=> L-Glutamate + Oxaloacetate  (cytosol)
   Genes: AKN87_RS00650 [WP_053101568_1] or AKN87_RS05890 [WP_053102787_1] or pdxR [WP_053103244_1] or AKN87_RS11670 [WP_053103546_1]

5. Aspartate semialdehyde dehydrogenase  irreversible, EC 1.2.1.11
   4-Phospho-L-aspartate + H+ + NADPH => L-Aspartate 4-semialdehyde + NADP+ + Phosphate  (cytosol)
   Genes: asd [WP_053099470_1]

6. L-asparaginase, EC 3.5.1.38
   L-Asparagine + H2O => L-Aspartate + Ammonium  (periplasm)
   Genes: AKN87_RS04420 [WP_053102603_1]

7. L-asparaginase, EC 3.5.1.38
   L-Asparagine + H2O => L-Aspartate + Ammonium  (cytosol)
   Genes: AKN87_RS04420 [WP_053102603_1] or AKN87_RS08490 [WP_053103149_1]

8. Asparagine synthetase, EC 6.3.1.1
   L-Aspartate + ATP + Ammonium => AMP + L-Asparagine + H+ + Diphosphate  (cytosol)
   Genes: AKN87_RS08490 [WP_053103149_1]

9. L-aspartate oxidase, EC 1.4.3.2
   L-Aspartate + H2O + O2 => Hydrogen peroxide + Ammonium + Oxaloacetate  (cytosol)
   Genes: nadB [WP_053102351_1]

10. L-aspartase, EC 4.3.1.1
   L-Aspartate => Fumarate + Ammonium  (cytosol)
   Genes: AKN87_RS10270 [WP_053101028_1]

Genes: alr, AKN87_RS00650, AKN87_RS05890, asd, AKN87_RS04420, AKN87_RS08490, nadB, AKN87_RS10270, pdxR, AKN87_RS11670, AKN87_RS07585, AKN87_RS07835